One subsystem of EMBL GEMs Methylohalobius crimeensis 10Ki, a genome-scale metabolic model of Methylohalobius crimeensis 10Ki: 3 reactions and 3 genes.
The model file names no subsystems; reactions are grouped by the subsystem or pathway that their identifiers have in BiGG, VMH, KEGG or MetaCyc, so a group may be only a fragment of its pathway.

1. Adenylate kinase
   CMP + CTP <=> 2 CDP  (cytosol)
   Genes: WP_022947861.1

2. Adenylate kinase
   CTP + DCMP <=> CDP + DCDP  (cytosol)
   Genes: WP_022947861.1

3. Sulfate adenylyltransferase, EC 2.7.7.4
   ATP + H+ + Sulfate => Adenosine 5'-phosphosulfate + Diphosphate  (cytosol)
   Genes: WP_026596393.1 and WP_026596394.1

Genes: WP_022947861.1, WP_026596393.1, WP_026596394.1

Subsystem: Nucleotides